Glycolysis in Spirosoma endophyticum

Class: Carbohydrate degradation. Proteins placed by automatic annotation (unreviewed entries).

Sub-pathway: D-glyceraldehyde 3-phosphate and glycerone phosphate from D-glucose
Step 2 of 4: glucose-6-phosphate isomerase (EC 5.3.1.9). Genes: pgi (SAMN05216167_101822, A0A1I1I1C4)
  alpha-D-glucose 6-phosphate = beta-D-fructose 6-phosphate [RHEA:11816]
Step 3 of 4: 6-phosphofructokinase (EC 2.7.1.11). Genes: pfkA (SAMN05216167_102310, A0A1I1M0E7)
  beta-D-fructose 6-phosphate + ATP = beta-D-fructose 1,6-bisphosphate + ADP + H(+) [RHEA:16109]
Step 4 of 4: fructose-bisphosphate aldolase (EC 4.1.2.13). Genes: SAMN05216167_104351 (A0A1I1RKZ5)
  beta-D-fructose 1,6-bisphosphate = D-glyceraldehyde 3-phosphate + dihydroxyacetone phosphate [RHEA:14729]

Sub-pathway: D-glyceraldehyde 3-phosphate from glycerone phosphate
Step 1 of 1: triose-phosphate isomerase (EC 5.3.1.1). Genes: tpiA (SAMN05216167_10993, A0A1I1WWH9)
  D-glyceraldehyde 3-phosphate = dihydroxyacetone phosphate [RHEA:18585]

Sub-pathway: pyruvate from D-glyceraldehyde 3-phosphate
Step 2 of 5: phosphoglycerate kinase (EC 2.7.2.3). Genes: pgk (SAMN05216167_102157, A0A1I1L8T3)
  (2R)-3-phosphoglycerate + ATP = (2R)-3-phospho-glyceroyl phosphate + ADP [RHEA:14801]
Step 3 of 5: phosphoglycerate mutase (2,3-diphosphoglycerate-dependent) (EC 5.4.2.11); phosphoglycerate mutase (2,3-diphosphoglycerate-independent) (EC 5.4.2.12). Genes: gpmI (SAMN05216167_103221, A0A1I1PL70), gpmA (SAMN05216167_106355, A0A1I1UPX1)
  (2R)-2-phosphoglycerate = (2R)-3-phosphoglycerate [RHEA:15901]
Step 4 of 5: phosphopyruvate hydratase (EC 4.2.1.11). Genes: eno (SAMN05216167_103218, A0A1I1PKX8)
  (2R)-2-phosphoglycerate = phosphoenolpyruvate + H2O [RHEA:10164]
Step 5 of 5: pyruvate kinase (EC 2.7.1.40). Genes: SAMN05216167_12827 (A0A1I2FX85)
  pyruvate + ATP = phosphoenolpyruvate + ADP + H(+) [RHEA:18157]
